A KEGG organism pathway
Organism: Hydrogenophaga pseudoflava (Prokaryotes > Bacteria > Betaproteobacteria > Hydrogenophaga)
Genes are placed on KEGG's reference pathway by orthology. The organism may not use every step.

Interactions and regulation (reference wiring, genes placed by orthology)
* Key: -> activation, -| inhibition, => induced expression, =| repressed expression, --- binding, -+- dissociation, ..> indirect effect, -/- lost interaction, ... state change.
* yvqK -> Cob(II)alamin (binding/association)
* Cobamide coenzyme -> scpA3
* Cobamide coenzyme --- HPF_14740 [MMAA]
* HPF_14740 [MMAA] --- scpA3

Genes
* yvqK (HPF_00775): Cob(I)yrinic acid a,c-diamide adenosyltransferase [K00798; EC 2.5.1.17]
* HPF_14740: putative GTPase [K07588; EC 3.6.5.-]
* scpA3 (HPF_14745): Methylmalonyl-CoA mutase [K01847; EC 5.4.99.2]
* metH1 (HPF_01020): Methionine synthase [K00548; EC 2.1.1.13]
* metH2 (HPF_01075): Methionine synthase [K00548; EC 2.1.1.13]

This pathway is Cobalamin transport and metabolism - Hydrogenophaga pseudoflava.
KEGG pathway hpse04980
Class: Organismal Systems > Digestive system
